# Bacterial secretion system - Rhizobium sullae
KEGG pathway rsul03070
Organism: Rhizobium sullae (Prokaryotes > Bacteria > Alphaproteobacteria > Rhizobium)
Derived from the reference map by orthology, which does not show that the pathway is active here.
Class: Environmental Information Processing > Membrane transport

## Genes
* N2599_30340: YscO family type III secretion system apparatus protein [K04056]
* sctJ (N2599_30320): type III secretion inner membrane ring lipoprotein SctJ [K03222]
* sctR (N2599_30350): type III secretion system export apparatus subunit SctR [K03226]
* N2599_30355: flagellar biosynthetic protein FliQ [K03227]
* sctT (N2599_30360): type III secretion system export apparatus subunit SctT [K03228]
* N2599_30260: EscU/YscU/HrcU family type III secretion system export apparatus switch protein [K03229]
* sctV (N2599_30280): type III secretion system export apparatus subunit SctV [K03230]
* N2599_30335: FliI/YscN family ATPase [K03224; EC 7.4.2.8]
* N2599_30345: FliM/FliN family flagellar motor switch protein [K03225]
* N2599_30330: FliH/SctL family protein [K03223]
* secD (N2599_01200): protein translocase subunit SecD [K12257]
* secDF (N2599_09685): protein translocase subunit SecDF [K12257]
* secE (N2599_10125): preprotein translocase subunit SecE [K03073]
* secG (N2599_08295): preprotein translocase subunit SecG [K03075]
* secY (N2599_09950): preprotein translocase subunit SecY [K03076]
* yajC (N2599_09690): preprotein translocase subunit YajC [K03210]
* yidC (N2599_00375): membrane protein insertase YidC [K03217]
* secA (N2599_16035): preprotein translocase subunit SecA [K03070; EC 7.4.2.8]
* ftsY (N2599_16900): signal recognition particle-docking protein FtsY [K03110]
* secB (N2599_18090): protein-export chaperone SecB [K03071]
* ffh (N2599_16920): signal recognition particle protein [K03106; EC 3.6.5.4]
* N2599_09730: twin-arginine translocase TatA/TatE family subunit [K03116]
* N2599_26490: twin-arginine translocase TatA/TatE family subunit [K03116]
* tatB (N2599_09725): Sec-independent protein translocase protein TatB [K03117]
* tatC (N2599_09720): twin-arginine translocase subunit TatC [K03118]
* N2599_30685: transglycosylase SLT domain-containing protein [K03194]
* N2599_35335: type IV secretion system lytic transglycosylase VirB1 [K03194]
* N2599_30680: TrbC/VirB2 family protein [K03197]
* virB2 (N2599_35330): pilin major subunit VirB2 [K03197]
* N2599_30675: type IV secretion system protein VirB3 [K03198]
* N2599_35325: type IV secretion system protein VirB3 [K03198]
* virB5 (N2599_30665): P-type DNA transfer protein VirB5 [K03200]
* N2599_35315: type IV secretion system protein VirB5 [K03200]
* N2599_30655: hypothetical protein [K03202]
* N2599_35305: type IV secretion system lipoprotein VirB7 [K03202]
* virB9 (N2599_30645): P-type conjugative transfer protein VirB9 [K03204]
* virB9 (N2599_35295): P-type conjugative transfer protein VirB9 [K03204]
* N2599_30660: type IV secretion system protein [K03201]
* N2599_35310: type IV secretion system protein [K03201]
* N2599_30650: virB8 family protein [K03203]
* N2599_35300: type IV secretion system protein VirB8 [K03203]
* virB10 (N2599_30640): type IV secretion system protein VirB10 [K03195]
* virB10 (N2599_35290): type IV secretion system protein VirB10 [K03195]
* N2599_30670: VirB4 family type IV secretion system protein [K03199; EC 7.4.2.8]
* N2599_35320: VirB4 family type IV secretion/conjugal transfer ATPase [K03199; EC 7.4.2.8]
* virB11 (N2599_30635): P-type DNA transfer ATPase VirB11 [K03196; EC 7.4.2.8]
* virB11 (N2599_35285): P-type DNA transfer ATPase VirB11 [K03196; EC 7.4.2.8]
* traG (N2599_30245): Ti-type conjugative transfer system protein TraG [K03205; EC 7.4.2.8]
* virD4 (N2599_35200): type IV secretion system ATPase VirD4 [K03205; EC 7.4.2.8]
* traG (N2599_36660): Ti-type conjugative transfer system protein TraG [K03205; EC 7.4.2.8]
* vgrG (N2599_27360): type VI secretion system tip protein VgrG [K11904]
* hcp (N2599_27275): type VI secretion system tube protein Hcp [K11903]
* tssJ (N2599_27300): type VI secretion system lipoprotein TssJ [K11906]
* tssM (N2599_27315): type VI secretion system membrane subunit TssM [K11891]
* icmH (N2599_27310): type IVB secretion system protein IcmH/DotU [K11892]
* tssH (N2599_27250): type VI secretion system ATPase TssH [K11907]
* tagH (N2599_27295): type VI secretion system-associated FHA domain protein TagH [K11913]
